Organism: Legionella brunensis. Proteins placed by automatic annotation (unreviewed entries).

Sub-pathway: (S)-dihydroorotate from bicarbonate
Step 1 of 3: carbamoyl-phosphate synthase (glutamine-hydrolyzing) (EC 6.3.5.5); glutaminase (EC 3.5.1.2). Genes: carA (Lbru_3177, A0A0W0S199)
  hydrogencarbonate + L-glutamine + 2 ATP + H2O = carbamoyl phosphate + L-glutamate + 2 ADP + phosphate + 2 H(+) [RHEA:18633]
  L-glutamine + H2O = L-glutamate + NH4(+) [RHEA:15889]
Step 1 of 3: carbamoyl-phosphate synthase (glutamine-hydrolyzing) (EC 6.3.5.5); carbamoyl-phosphate synthase (ammonia) (EC 6.3.4.16). Genes: carB (Lbru_0879, A0A0W0SQ33)
  hydrogencarbonate + L-glutamine + 2 ATP + H2O = carbamoyl phosphate + L-glutamate + 2 ADP + phosphate + 2 H(+) [RHEA:18633]
  hydrogencarbonate + NH4(+) + 2 ATP = carbamoyl phosphate + 2 ADP + phosphate + 2 H(+) [RHEA:18029]
Step 2 of 3: aspartate carbamoyltransferase (EC 2.1.3.2). Genes: pyrB (Lbru_1038, A0A0W0SN32)
  carbamoyl phosphate + L-aspartate = N-carbamoyl-L-aspartate + phosphate + H(+) [RHEA:20013]
Step 3 of 3: dihydroorotase (EC 3.5.2.3). Genes: pyrC (Lbru_1301, A0A0W0SP56)
  (S)-dihydroorotate + H2O = N-carbamoyl-L-aspartate + H(+) [RHEA:24296]

Sub-pathway: orotate from (S)-dihydroorotate (quinone route)
Step 1 of 1: dihydroorotate dehydrogenase (quinone) (EC 1.3.5.2). Genes: pyrD (Lbru_0045, A0A0W0SV31)
  (S)-dihydroorotate + a quinone = orotate + a quinol [RHEA:30187]

Sub-pathway: UMP from orotate
Step 1 of 2: orotate phosphoribosyltransferase (EC 2.4.2.10). Genes: pyrE (Lbru_2247, A0A0W0S392)
  orotidine 5'-phosphate + diphosphate = orotate + 5-phospho-alpha-D-ribose 1-diphosphate [RHEA:10380]
Step 2 of 2: orotidine-5'-phosphate decarboxylase (EC 4.1.1.23). Genes: pyrF (Lbru_2613, A0A0W0S5D9)
  orotidine 5'-phosphate + H(+) = UMP + CO2 [RHEA:11596]

Pathway: UMP biosynthesis via de novo pathway (pyrimidine metabolism) in Legionella brunensis.
